Organism: Paracoccus tegillarcae. Proteins placed by automatic annotation (unreviewed entries).

Member: 7-cyano-7-deazaguanine synthase (EC 6.3.4.20). Genes: queC (CUV01_05245, A0A2K9F152)
  7-carboxy-7-carbaguanine + NH4(+) + 2 ATP = 7-cyano-7-carbaguanine + 2 AMP + 2 diphosphate + 2 H(+) [RHEA:27982]

Pathway: 7-cyano-7-deazaguanine biosynthesis (purine metabolism) in Paracoccus tegillarcae.
